LPS lipid A biosynthesis in Ascidiaceihabitans donghaensis

Class: Bacterial outer membrane biogenesis. Proteins placed by automatic annotation (unreviewed entries).

Member: UDP-N-acetylglucosamine diphosphorylase (EC 2.7.7.23); glucosamine-1-phosphate N-acetyltransferase (EC 2.3.1.157). Genes: glmU_2 (ASD8599_02509, A0A2R8BFH7)
  N-acetyl-alpha-D-glucosamine 1-phosphate + UTP + H(+) = UDP-N-acetyl-alpha-D-glucosamine + diphosphate [RHEA:13509]
  alpha-D-glucosamine 1-phosphate + acetyl-CoA = N-acetyl-alpha-D-glucosamine 1-phosphate + CoA + H(+) [RHEA:13725]
